Pentose phosphate pathway in Lacticaseibacillus paracasei ATCC 334

Class: Carbohydrate degradation. Proteins placed by automatic annotation (unreviewed entries).

Sub-pathway: D-ribulose 5-phosphate from D-glucose 6-phosphate (oxidative stage)
Step 1 of 3: glucose-6-phosphate dehydrogenase (NADP(+)) (EC 1.1.1.49); glucose-6-phosphate dehydrogenase [NAD(P)(+)] (EC 1.1.1.363). Genes: zwf (LSEI_0778, Q03B08)
  D-glucose 6-phosphate + NADP(+) = 6-phospho-D-glucono-1,5-lactone + NADPH + H(+) [RHEA:15841]
Step 3 of 3: phosphogluconate dehydrogenase (NADP(+)-dependent, decarboxylating) (EC 1.1.1.44). Genes: LSEI_1681 (Q038B8)
  6-phospho-D-gluconate + NADP(+) = D-ribulose 5-phosphate + CO2 + NADPH [RHEA:10116]
